Organism: Pseudoflavonifractor capillosus ATCC 29799. Proteins placed by automatic annotation (unreviewed entries).

Sub-pathway: sirohydrochlorin from precorrin-2
Step 1 of 1: precorrin-2 dehydrogenase (EC 1.3.1.76). Genes: BACCAP_01111 (A6NSD2)
  precorrin-2 + NAD(+) = sirohydrochlorin + NADH + 2 H(+) [RHEA:15613]

Pathway: siroheme biosynthesis (porphyrin-containing compound metabolism) in Pseudoflavonifractor capillosus ATCC 29799.
